Chloroalkane and chloroalkene degradation - Hymenobacter monticola
KEGG pathway hmt00625
Organism: Hymenobacter monticola (Prokaryotes > Bacteria > Bacteroidota > Hymenobacter)
Genes are placed on KEGG's reference pathway by orthology. The organism may not use every step.
Class: Metabolism > Xenobiotics biodegradation and metabolism

## Reactions
Chloroacetaldehyde => Chloroacetic acid. Chloroacetaldehyde + NAD+ + H2O <=> Chloroacetic acid + NADH + H+ (R05286, EC 1.2.1.3). Catalysed by aldehyde dehydrogenase (NAD+): MTP16_01490.
trans-3-Chloroallyl aldehyde => trans-3-Chloroacrylic acid. trans-3-Chloroallyl aldehyde + H2O <=> trans-3-Chloroacrylic acid + 2 H+ (R05237, EC 1.2.1.3). Catalysed by aldehyde dehydrogenase (NAD+): MTP16_01490.
cis-3-Chloroallyl aldehyde => cis-3-Chloroacrylic acid. cis-3-Chloroallyl aldehyde + H2O <=> cis-3-Chloroacrylic acid + 2 H+ (R05238, EC 1.2.1.3). Catalysed by aldehyde dehydrogenase (NAD+): MTP16_01490.
